Organism: Erysiphe pulchra. Proteins placed by automatic annotation (unreviewed entries).

Other members. Genes: EPUL_002779 (A0A2S4PSN1), EPUL_002561 (A0A2S4PXM7)

Pathway: selenocysteinyl-tRNA(Sec) biosynthesis (aminoacyl-trna biosynthesis) in Erysiphe pulchra.
